Complex: Predicted complex SSRP1-SSTR1
Organism: Homo sapiens
Complex Portal accession: CPX-24929

Components:
- SSTR1 (Somatostatin receptor type 1, UniProt P30872)
- SSRP1 (FACT complex subunit SSRP1, UniProt Q08945)

hu.MAP: huMAP3_05655.1
Evidence: machine learning method evidence used in automatic assertion (ECO:0008004)